DNA replication in Antrihabitans stalactiti

Class: Genetic information processing. Proteins placed by automatic annotation (unreviewed entries).

Member: ribonucleoside-diphosphate reductase (EC 1.17.4.1). Genes: nrdF (FGL95_05380, A0A848K7Y8), nrdE (FGL95_05385, A0A848KE85)
  a 2'-deoxyribonucleoside 5'-diphosphate + [thioredoxin]-disulfide + H2O = a ribonucleoside 5'-diphosphate + [thioredoxin]-dithiol [RHEA:23252]
